sciadonate biosynthesis in Fragilariopsis cylindrus
Subsystem of 16bestgem Fragilariopsis cylindrus, a genome-scale metabolic model of Fragilariopsis cylindrus. It holds 3 reactions and 15 genes.

1. RXN-16094
   malonyl-CoA + linoleoyl-CoA + H+ -> (11Z,14Z)-3-oxoicosadienoyl-CoA + CO2 + CoA  (cytosol)
   Genes: (FRACYDRAFT_268497 and FRACYDRAFT_182629) or (FRACYDRAFT_213003) or (FRACYDRAFT_177742) or (FRACYDRAFT_241763) or (FRACYDRAFT_273692) or (FRACYDRAFT_182629) or (FRACYDRAFT_268497) or (FRACYDRAFT_277401) or (FRACYDRAFT_160859)

2. RXN-16095
   (11Z,14Z)-3-oxoicosadienoyl-CoA + NADPH + H+ -> (3R,11Z,14Z)-3-hydroxyicosadienoyl-CoA + NADP+  (cytosol)
   Genes: (FRACYDRAFT_262975) or (FRACYDRAFT_143485 and FRACYDRAFT_197157) or (FRACYDRAFT_208887)

3. RXN-16097
   (2E,11Z,14Z)-icosatrienoyl-CoA + NADPH + H+ -> (11Z,14Z)-icosadienoyl-CoA + NADP+  (cytosol)
   Genes: (FRACYDRAFT_184626) or (FRACYDRAFT_186602) or (FRACYDRAFT_180818)

Genes: FRACYDRAFT_268497, FRACYDRAFT_182629, FRACYDRAFT_213003, FRACYDRAFT_177742, FRACYDRAFT_241763, FRACYDRAFT_273692, FRACYDRAFT_277401, FRACYDRAFT_160859, FRACYDRAFT_262975, FRACYDRAFT_143485, FRACYDRAFT_197157, FRACYDRAFT_208887, FRACYDRAFT_184626, FRACYDRAFT_186602, FRACYDRAFT_180818